Fatty acid biosynthesis in Candidatus Bodocaedibacter vickermanii

Class: Lipid metabolism. Proteins placed by automatic annotation (unreviewed entries).

Member: enoyl-[acyl-carrier-protein] reductase (NADH) (EC 1.3.1.9). Genes: fabI (CPBP_00464, A0A7L9RT24)
  a 2,3-saturated acyl-[ACP] + NAD(+) = a (2E)-enoyl-[ACP] + NADH + H(+) [RHEA:10240]
Member: 3-oxoacyl-[acyl-carrier-protein] reductase (EC 1.1.1.100). Genes: fabG (CPBP_00676, A0A7L9RU07)
  a (3R)-hydroxyacyl-[ACP] + NADP(+) = a 3-oxoacyl-[ACP] + NADPH + H(+) [RHEA:17397]
Member: beta-ketoacyl-[acyl-carrier-protein] synthase I (EC 2.3.1.41); beta-ketoacyl-[acyl-carrier-protein] synthase II (EC 2.3.1.179). Genes: fabF (CPBP_01074, A0A7L9RV27)
  a fatty acyl-[ACP] + malonyl-[ACP] + H(+) = a 3-oxoacyl-[ACP] + holo-[ACP] + CO2 [RHEA:22836]
  (9Z)-hexadecenoyl-[ACP] + malonyl-[ACP] + H(+) = 3-oxo-(11Z)-octadecenoyl-[ACP] + holo-[ACP] + CO2 [RHEA:55040]
Other members. Genes: accB (CPBP_00633, A0A7L9RTH5), acpP (CPBP_01075, A0A7L9RUN9)
